Nicotinate and nicotinamide metabolism - Methylocapsa polymorpha
KEGG pathway mpol00760
Organism: Methylocapsa polymorpha (Prokaryotes > Bacteria > Alphaproteobacteria > Methylocapsa)
The steps and any description are KEGG's general ones. This genome's genes are matched to them by orthology.
Class: Metabolism > Metabolism of cofactors and vitamins

[NAD biosynthesis, aspartate => quinolinate => NAD (module M00115, complete in this genome)]
1. L-Aspartate => Iminoaspartate. L-Aspartate + Oxygen <=> Iminoaspartate + Hydrogen peroxide (R00481, EC 1.4.3.16). Catalysed by L-aspartate oxidase: RZS28_00305.
2. Iminoaspartate => Quinolinate. Quinolinate + 2 H2O + Orthophosphate <=> Iminoaspartate + Glycerone phosphate (R04292, EC 2.5.1.72). Catalysed by quinolinate synthase: nadA (RZS28_00310).
3. Quinolinate => Nicotinate D-ribonucleotide. Nicotinate D-ribonucleotide + Diphosphate + CO2 <=> Quinolinate + 5-Phospho-alpha-D-ribose 1-diphosphate (R03348, EC 2.4.2.19). Catalysed by nicotinate-nucleotide pyrophosphorylase (carboxylating): nadC (RZS28_00300).
4. Nicotinate D-ribonucleotide <=> Deamino-NAD+. ATP + Nicotinate D-ribonucleotide <=> Diphosphate + Deamino-NAD+ (R03005, EC 2.7.7.18). Catalysed by nicotinate-nucleotide adenylyltransferase: RZS28_11095.
5. Deamino-NAD+ => NAD+. ATP + Deamino-NAD+ + Ammonia <=> AMP + Diphosphate + NAD+ (R00189, EC 6.3.1.5). Catalysed by NAD+ synthase: RZS28_15220.

[Further reactions]
Succinate semialdehyde => Succinate. Succinate semialdehyde + NAD+ + H2O <=> Succinate + NADH + H+ (R00713, EC 1.2.1.16). Catalysed by succinate-semialdehyde dehydrogenase / glutarate-semialdehyde dehydrogenase: RZS28_11690.
Succinate semialdehyde => Succinate. Succinate semialdehyde + NADP+ + H2O <=> Succinate + NADPH + H+ (R00714, EC 1.2.1.16, 1.2.1.79). Catalysed by succinate-semialdehyde dehydrogenase / glutarate-semialdehyde dehydrogenase: RZS28_11690.
Nicotinate D-ribonucleotide <=> Nicotinate. Nicotinate D-ribonucleotide + Diphosphate + ADP + Orthophosphate <=> Nicotinate + 5-Phospho-alpha-D-ribose 1-diphosphate + ATP + H2O + H+ (R01724, EC 6.3.4.21). Catalysed by nicotinate phosphoribosyltransferase: RZS28_05530.
Nicotinate D-ribonucleotide => Nicotinate D-ribonucleoside. Nicotinate D-ribonucleotide + H2O <=> Nicotinate D-ribonucleoside + Orthophosphate (R03346, EC 3.1.3.5). Catalysed by 5'/3'-nucleotidase: surE (RZS28_04295).
Deamino-NAD+ => Nicotinate D-ribonucleotide. Deamino-NAD+ + H2O <=> AMP + Nicotinate D-ribonucleotide (R03004, EC 3.6.1.22, 3.6.1.9). Catalysed by NAD+ diphosphatase: nudC (RZS28_00420); nucleoside triphosphate diphosphatase: mazG (RZS28_16680).
Nicotinamide => Nicotinate. Nicotinamide + H2O <=> Nicotinate + Ammonia (R01268, EC 3.5.1.19). Catalysed by nicotinamidase/pyrazinamidase: pncA (RZS28_05525).
NAD+ => Nicotinamide D-ribonucleotide. NAD+ + H2O <=> AMP + Nicotinamide D-ribonucleotide (R00103, EC 3.6.1.22, 3.6.1.9). Catalysed by NAD+ diphosphatase: nudC; nucleoside triphosphate diphosphatase: mazG.
Nicotinamide D-ribonucleotide <=> NAD+. ATP + Nicotinamide D-ribonucleotide <=> Diphosphate + NAD+ (R00137, EC 2.7.7.18). Catalysed by nicotinate-nucleotide adenylyltransferase: RZS28_11095.
NAD+ => NADP+. ATP + NAD+ <=> ADP + NADP+ (R00104, EC 2.7.1.23). Catalysed by NAD+ kinase: RZS28_10665.
NAD+ => Nicotinamide. NAD+ + Histone N6-acetyl-L-lysine + H2O <=> Nicotinamide + Histone-L-lysine + O-Acetyl-ADP-ribose + H+ (R10633, EC 2.3.1.286). Catalysed by NAD-dependent protein deacetylase/lipoamidase: RZS28_16590.
NAD+ => Nicotinamide. NAD+ + Protein N6-acetyl-L-lysine + H2O <=> Nicotinamide + Protein lysine + O-Acetyl-ADP-ribose + H+ (R10634, EC 2.3.1.286). Catalysed by NAD-dependent protein deacetylase/lipoamidase: RZS28_16590.
NAD+ <=> NADP+. NADPH + NAD+ + H+ <=> NADP+ + NADH + H+ (R13176, EC 7.1.1.1). Catalysed by proton-translocating NAD(P)+ transhydrogenase subunit alpha: RZS28_07505, RZS28_07510; proton-translocating NAD(P)+ transhydrogenase subunit beta: RZS28_07515.
Nicotinamide D-ribonucleotide => Nicotinate D-ribonucleotide. Nicotinamide D-ribonucleotide + H2O <=> Nicotinate D-ribonucleotide + Ammonia (R02322, EC 3.5.1.42). Catalysed by nicotinamide-nucleotide amidase: RZS28_16745.
Nicotinamide D-ribonucleotide => Nicotinamide-beta-riboside. Nicotinamide D-ribonucleotide + H2O <=> Nicotinamide-beta-riboside + Orthophosphate (R02323, EC 3.1.3.5). Catalysed by 5'/3'-nucleotidase: surE.

[Modules complete in this genome]
NAD biosynthesis, aspartate => quinolinate => NAD (M00115)
